AMP biosynthesis via de novo pathway in Vespula vulgaris

Class: Purine metabolism. Proteins placed by automatic annotation (unreviewed entries).

Sub-pathway: AMP from IMP
Step 1 of 2: adenylosuccinate synthase (EC 6.3.4.4). Genes: HZH66_006475 (A0A834K1U7)
  IMP + L-aspartate + GTP = N(6)-(1,2-dicarboxyethyl)-AMP + GDP + phosphate + 2 H(+) [RHEA:15753]
Step 2 of 2: adenylosuccinate lyase (EC 4.3.2.2). Genes: HZH66_004672 (A0A834NA55)
  (2S)-2-[5-amino-1-(5-phospho-beta-D-ribosyl)imidazole-4-carboxamido]succinate = 5-amino-1-(5-phospho-beta-D-ribosyl)imidazole-4-carboxamide + fumarate [RHEA:23920]
  N(6)-(1,2-dicarboxyethyl)-AMP = fumarate + AMP [RHEA:16853]
